# Peroxisome - Thrips palmi (melon thrips)
KEGG pathway tpal04146
Organism: Thrips palmi (melon thrips) (Eukaryotes > Animals > Insects > other Insecta)
Derived from the reference map by orthology, which does not show that the pathway is active here.
Class: Cellular Processes > Transport and catabolism

Peroxisomes are essential organelles that play a key role in redox signalling and lipid homeostasis. They contribute to many crucial metabolic processes such as fatty acid oxidation, biosynthesis of ether lipids and free radical detoxification. The biogenesis of peroxisomes starts with the early peroxins PEX3, PEX16 and PEX19 and proceeds via several steps. The import of membrane proteins into peroxisomes needs PEX19 for recognition, targeting and insertion via docking at PEX3. Matrix proteins in the cytosol are recognized by peroxisomal targeting signals (PTS) and transported to the docking complex at the peroxisomal membrane. Peroxisomes' deficiencies lead to severe and often fatal inherited peroxisomal disorders (PD). PDs are usually classified in two groups. The first group is disorders of peroxisome biogenesis which include Zellweger syndrome, and the second group is single peroxisomal enzyme deficiencies.

## Interactions and regulation (reference wiring, genes placed by orthology)
Key: -> activation, -| inhibition, => induced expression, =| repressed expression, --- binding, -+- dissociation, ..> indirect effect, -/- lost interaction, ... state change.
Pex1 is linked to Pex6 (relation type not given)
Pex13 is linked to Pex14 (relation type not given)
Pex5 is linked to Pex14 (relation type not given)

## Genes
117644118: isocitrate dehydrogenase [NADP], mitochondrial-like [K00031; EC 1.1.1.42]
Idh (117651656): isocitrate dehydrogenase [NADP] cytoplasmic [K00031; EC 1.1.1.42]
ry (117648364): xanthine dehydrogenase [K00106; EC 1.17.1.4, 1.17.3.2]
117652562: xanthine dehydrogenase-like [K00106; EC 1.17.1.4, 1.17.3.2]
117644304: peroxisomal acyl-coenzyme A oxidase 3-like isoform X1 [K00232; EC 1.3.3.6]
ACOX1 (117652859): probable peroxisomal acyl-coenzyme A oxidase 1 isoform X1 [K00232; EC 1.3.3.6]
Daao1 (117651318): D-aspartate oxidase isoform X1 [K00272; EC 1.4.3.1]
117642117: peroxisomal N(1)-acetyl-spermine/spermidine oxidase-like [K00308; EC 1.5.3.13]
117642525: carnitine O-acetyltransferase-like isoform X1 [K00624; EC 2.3.1.7]
Dhap-at (117650440): dihydroxyacetone phosphate acyltransferase [K00649; EC 2.3.1.42]
Agps (117646553): alkyldihydroxyacetonephosphate synthase [K00803; EC 2.5.1.26]
117649418: serine--pyruvate aminotransferase, mitochondrial-like [K00830; EC 2.6.1.44, 2.6.1.45, 2.6.1.51]
117649419: serine--pyruvate aminotransferase, mitochondrial-like [K00830; EC 2.6.1.44, 2.6.1.45, 2.6.1.51]
117642776: mevalonate kinase [K00869; EC 2.7.1.36]
117652319: malonyl-CoA decarboxylase, mitochondrial-like [K01578; EC 4.1.1.9]
117646315: hydroxymethylglutaryl-CoA lyase, mitochondrial isoform X1 [K01640; EC 4.1.3.4]
Amacr (117643742): alpha-methylacyl-CoA racemase [K01796; EC 5.1.99.4]
117650992: long-chain-fatty-acid--CoA ligase 5 isoform X1 [K01897; EC 6.2.1.3]
Acsl (117651905): long-chain-fatty-acid--CoA ligase 4 isoform X1 [K01897; EC 6.2.1.3]
117653684: catalase [K03781; EC 1.11.1.6]
Sod2 (117654460): superoxide dismutase [Mn], mitochondrial isoform X1 [K04564; EC 1.15.1.1]
117642447: superoxide dismutase [Cu-Zn]-like [K04565; EC 1.15.1.1]
117651797: superoxide dismutase [Cu-Zn]-like isoform X1 [K04565; EC 1.15.1.1]
117652308: superoxide dismutase [Cu-Zn]-like [K04565; EC 1.15.1.1]
ABCD (117653325): ATP-binding cassette sub-family D member [K05676; EC 7.6.2.4]
Pmp70 (117649687): ATP-binding cassette sub-family D member 3 [K05677; EC 7.6.2.4]
117641402: peroxisomal carnitine O-octanoyltransferase [K05940; EC 2.3.1.137]
Pex2 (117646736): peroxisome biogenesis factor 2 [K06664; EC 2.3.2.27, 2.3.2.36]
ScpX (117639290): non-specific lipid-transfer protein [K08764; EC 2.3.1.176]
Dhrs4 (117646509): dehydrogenase/reductase SDR family member 4 [K11147; EC 1.1.-.-]
Prx5 (117646602): peroxiredoxin-5, mitochondrial [K11187; EC 1.11.1.24]
Hao (117639887): hydroxyacid oxidase 1 isoform X1 [K11517; EC 1.1.3.15]
Hacl (117654372): 2-hydroxyacyl-CoA lyase 1 [K12261; EC 4.1.2.63]
117645519: peroxisomal multifunctional enzyme type 2-like [K12405; EC 1.1.1.-, 4.2.1.107, 4.2.1.119]
117646873: delta(3,5)-Delta(2,4)-dienoyl-CoA isomerase, mitochondrial [K12663; EC 5.3.3.21]
117651112: enoyl-CoA delta isomerase 2, mitochondrial-like [K13239; EC 5.3.3.8]
117645193: phosphomevalonate kinase [K13273; EC 2.7.4.2]
117650089: peroxiredoxin 1 [K13279; EC 1.11.1.24]
Pex16 (117648524): peroxin-16 [K13335]
Pex3 (117649162): peroxisomal biogenesis factor 3 [K13336]
Pex19 (117640988): peroxin-19 [K13337]
Pex1 (117639755): peroxisome biogenesis factor 1 [K13338; EC 3.6.4.-]
Pex6 (117647381): peroxisome assembly factor 2 [K13339; EC 3.6.4.-]
Pex5 (117651979): peroxisomal targeting signal 1 receptor isoform X1 [K13342]
Pex14 (117645881): peroxisomal membrane protein PEX14 [K13343]
Pex13 (117646183): peroxin-13 [K13344]
Pex12 (117642516): peroxin-12 [K13345]
Pex10 (117652431): peroxisome biogenesis factor 10 [K13346; EC 2.3.2.27]
117651851: peroxisomal membrane protein 2 [K13347]
117650329: Mpv17-like protein [K13349]
Pex11ab (117648035): peroxisomal membrane protein 11B isoform X1 [K13352]
117641676: peroxisomal membrane protein 11C-like [K13353]
PMP34 (117648335): peroxisomal membrane protein PMP34 isoform X1 [K13354]
117651280: nucleoside diphosphate-linked moiety X motif 19-like [K13355; EC 3.6.1.77]
117638917: putative fatty acyl-CoA reductase CG5065 [K13356; EC 1.2.1.84]
117639769: fatty acyl-CoA reductase 1-like [K13356; EC 1.2.1.84]
117641125: putative fatty acyl-CoA reductase CG5065 [K13356; EC 1.2.1.84]
117641248: putative fatty acyl-CoA reductase CG5065 [K13356; EC 1.2.1.84]
117641353: putative fatty acyl-CoA reductase CG5065 isoform X1 [K13356; EC 1.2.1.84]
117641355: fatty acyl-CoA reductase 1-like [K13356; EC 1.2.1.84]
117641437: fatty acyl-CoA reductase wat-like [K13356; EC 1.2.1.84]
117641447: fatty acyl-CoA reductase 1-like [K13356; EC 1.2.1.84]
117641538: putative fatty acyl-CoA reductase CG5065 isoform X1 [K13356; EC 1.2.1.84]
117641539: putative fatty acyl-CoA reductase CG5065 [K13356; EC 1.2.1.84]
117641540: putative fatty acyl-CoA reductase CG5065 [K13356; EC 1.2.1.84]
117641542: putative fatty acyl-CoA reductase CG8306 [K13356; EC 1.2.1.84]
117643612: fatty acyl-CoA reductase 1-like [K13356; EC 1.2.1.84]
117645165: fatty acyl-CoA reductase 1-like isoform X1 [K13356; EC 1.2.1.84]
117645628: putative fatty acyl-CoA reductase CG5065 [K13356; EC 1.2.1.84]
117645913: fatty acyl-CoA reductase 1-like [K13356; EC 1.2.1.84]
117646278: putative fatty acyl-CoA reductase CG5065 [K13356; EC 1.2.1.84]
117647222: putative fatty acyl-CoA reductase CG5065 [K13356; EC 1.2.1.84]
117647320: putative fatty acyl-CoA reductase CG5065 [K13356; EC 1.2.1.84]
117649741: fatty acyl-CoA reductase 1-like [K13356; EC 1.2.1.84]
117649742: putative fatty acyl-CoA reductase CG5065 [K13356; EC 1.2.1.84]
117649747: fatty acyl-CoA reductase wat-like [K13356; EC 1.2.1.84]
117650033: fatty acyl-CoA reductase 1-like isoform X1 [K13356; EC 1.2.1.84]
117650543: putative fatty acyl-CoA reductase CG5065 isoform X1 [K13356; EC 1.2.1.84]
117651271: fatty acyl-CoA reductase 1-like [K13356; EC 1.2.1.84]
117653961: putative fatty acyl-CoA reductase CG5065 isoform X1 [K13356; EC 1.2.1.84]
